Organism: Saccharum spontaneum
Source: MapMan bin assignment (PLAZA 5.0)

Genes assigned to this bin (5):
Sspon.01G0000420-3C, Sspon.02G0007660-2C, Sspon.01G0000420-2B, Sspon.01G0000420-1A, Sspon.02G0007650-1A

MapMan bin: Vesicle trafficking > endocytic trafficking > ESCRT-mediated sorting > ESCRT-III complex > component VPS24
Identifier: 22.4.1.3.4
Parent bin: Vesicle trafficking > endocytic trafficking > ESCRT-mediated sorting > ESCRT-III complex
